# Lysine degradation - Thermomonospora curvata
KEGG pathway tcu00310
Organism: Thermomonospora curvata (Prokaryotes > Bacteria > Actinomycetota > Thermomonospora)
Derived from the reference map by orthology, which does not show that the pathway is active here.
Class: Metabolism > Amino acid metabolism

## Reactions
5-Oxopentanoate <=> Glutarate. 5-Oxopentanoate + NAD+ + H2O <=> Glutarate + NADH + H+ (R02401, EC 1.2.1.20). Catalysed by succinate-semialdehyde dehydrogenase / glutarate-semialdehyde dehydrogenase: Tcur_4249.
(S)-2-Hydroxyglutarate => 2-Oxoglutarate. (S)-2-Hydroxyglutarate + Quinone <=> 2-Oxoglutarate + Hydroquinone (R12217, EC 1.1.5.13). Catalysed by (S)-2-hydroxyglutarate dehydrogenase: Tcur_3537.
Glutaryl-CoA => Crotonoyl-CoA. Glutaryl-CoA + Electron-transferring flavoprotein <=> Crotonoyl-CoA + Reduced electron-transferring flavoprotein + CO2 (R02488, EC 1.3.8.6). Catalysed by glutaryl-CoA dehydrogenase: Tcur_0541.
Crotonoyl-CoA => (S)-3-Hydroxybutanoyl-CoA. (S)-3-Hydroxybutanoyl-CoA <=> Crotonoyl-CoA + H2O (R03026, EC 4.2.1.17). Catalysed by enoyl-CoA hydratase: Tcur_2497.
Acetoacetyl-CoA => Acetyl-CoA. 2 Acetyl-CoA <=> CoA + Acetoacetyl-CoA (R00238, EC 2.3.1.16, 2.3.1.9). Catalysed by acetyl-CoA C-acetyltransferase: Tcur_3474, Tcur_3495, Tcur_3981, Tcur_1472, Tcur_2713, Tcur_1860, Tcur_3654, Tcur_3890, Tcur_0842, Tcur_1045, Tcur_4616.
Enzyme N6-(dihydrolipoyl)lysine => Enzyme N6-(lipoyl)lysine. Enzyme N6-(dihydrolipoyl)lysine + NAD+ <=> Enzyme N6-(lipoyl)lysine + NADH + H+ (R07618, EC 1.8.1.4). Catalysed by dihydrolipoyl dehydrogenase: Tcur_3092, Tcur_3815.
L-Lysine <=> (3S)-3,6-Diaminohexanoate (R00461, EC 5.4.3.2). Catalysed by lysine 2,3-aminomutase: Tcur_2339.
(3S)-3,6-Diaminohexanoate <=> (3S,5S)-3,5-Diaminohexanoate (R03275, EC 5.4.3.3). Catalysed by beta-lysine 5,6-aminomutase beta subunit: Tcur_2347.
(3S,5S)-3,5-Diaminohexanoate <=> (S)-5-Amino-3-oxohexanoic acid. (3S,5S)-3,5-Diaminohexanoate + H2O + NAD+ <=> (S)-5-Amino-3-oxohexanoic acid + Ammonia + NADH + H+ (R03349, EC 1.4.1.11). Catalysed by L-erythro-3,5-diaminohexanoate dehydrogenase: Tcur_2340.
(S)-5-Amino-3-oxohexanoic acid => Acetoacetate + L-3-Aminobutyryl-CoA. (S)-5-Amino-3-oxohexanoic acid + Acetyl-CoA <=> L-3-Aminobutyryl-CoA + Acetoacetate (R10564, EC 2.3.1.247). Catalysed by 3-keto-5-aminohexanoate cleavage enzyme: Tcur_0658.
L-3-Aminobutyryl-CoA => Crotonoyl-CoA. L-3-Aminobutyryl-CoA <=> Crotonoyl-CoA + Ammonia (R03030, EC 4.3.1.14). Catalysed by 3-aminobutyryl-CoA ammonia-lyase: Tcur_2348.
D-Lysine <=> (2R,5S)-2,5-Diaminohexanoate (R02852, EC 5.4.3.3). Catalysed by beta-lysine 5,6-aminomutase beta subunit: Tcur_2347.
4-Trimethylammoniobutanal => 4-Trimethylammoniobutanoate. 4-Trimethylammoniobutanal + NAD+ + H2O <=> 4-Trimethylammoniobutanoate + NADH + H+ (R03283, EC 1.2.1.3). Catalysed by aldehyde dehydrogenase (NAD+): Tcur_2580, Tcur_0851, Tcur_1827.
